A KEGG organism pathway
Organism: Aeromonas bestiarum (Prokaryotes > Bacteria > other Gammaproteobacteria > Aeromonas)
The steps and any description are KEGG's general ones. This genome's genes are matched to them by orthology.

Reaction sequence 1:
(1) D-Glucose 1-phosphate => dTDP-glucose. dTTP + D-Glucose 1-phosphate <=> Diphosphate + dTDP-glucose (R02328, EC 2.7.7.24). Catalysed by glucose-1-phosphate thymidylyltransferase: rfbA (IU367_06990).
(2) dTDP-glucose => dTDP-4-oxo-6-deoxy-D-glucose. dTDP-glucose <=> dTDP-4-oxo-6-deoxy-D-glucose + H2O (R06513, EC 4.2.1.46). Catalysed by dTDP-glucose 4,6-dehydratase: rfbB (IU367_06980).
(3) dTDP-4-oxo-6-deoxy-D-glucose <=> dTDP-4-dehydro-beta-L-rhamnose (R06514, EC 5.1.3.13). Catalysed by dTDP-4-dehydrorhamnose 3,5-epimerase: rfbC (IU367_06995).
(4) dTDP-4-dehydro-beta-L-rhamnose => dTDP-L-rhamnose. dTDP-L-rhamnose + NADP+ <=> dTDP-4-dehydro-beta-L-rhamnose + NADPH + H+ (R02777, EC 1.1.1.133). Catalysed by dTDP-4-dehydrorhamnose reductase: rfbD (IU367_06985).

Reaction sequence 2:
(1) UDP-N-acetyl-alpha-D-glucosamine => UDP-2-acetamido-4-dehydro-2,6-dideoxyglucose. UDP-N-acetyl-alpha-D-glucosamine <=> UDP-2-acetamido-4-dehydro-2,6-dideoxyglucose + H2O (R10266, EC 4.2.1.135). Catalysed by UDP-N-acetylglucosamine 4,6-dehydratase: IU367_07055.
(2) UDP-2-acetamido-4-dehydro-2,6-dideoxyglucose => UDP-2-acetamido-2,6-dideoxy-alpha-D-glucose. UDP-2-acetamido-4-dehydro-2,6-dideoxyglucose + NADPH + H+ <=> UDP-2-acetamido-2,6-dideoxy-alpha-D-glucose + NADP+ (R12556, EC 1.1.1.426). Catalysed by UDP-N-acetyl-alpha-D-quinovosamine dehydrogenase: IU367_07045. Alternatively: UDP-2-acetamido-4-dehydro-2,6-dideoxyglucose + NADH + H+ <=> UDP-2-acetamido-2,6-dideoxy-alpha-D-glucose + NAD+ (R12760, EC 1.1.1.426). Catalysed by UDP-N-acetyl-alpha-D-quinovosamine dehydrogenase: IU367_07045.

Further reactions:
- UDP-N-acetyl-alpha-D-glucosamine => UDP-2-acetamido-2,6-dideoxy-beta-L-arabino-hexos-4-ulose. UDP-N-acetyl-alpha-D-glucosamine <=> UDP-2-acetamido-2,6-dideoxy-beta-L-arabino-hexos-4-ulose + H2O (R09697, EC 4.2.1.115). Catalysed by UDP-N-acetylglucosamine 4,6-dehydratase: pseB (IU367_13370).
- UDP-glucose => UDP-glucuronate. UDP-glucose + H2O + 2 NAD+ <=> UDP-glucuronate + 2 NADH + 2 H+ (R00286, EC 1.1.1.22). Catalysed by UDPglucose 6-dehydrogenase: IU367_16715.
- UDP-N-acetyl-alpha-D-glucosamine <=> UDP-N-acetyl-D-mannosamine (R00420, EC 5.1.3.14). Catalysed by UDP-N-acetylglucosamine 2-epimerase (non-hydrolysing): wecB (IU367_07035).
- D-Glucose 1-phosphate <=> UDP-glucose. UTP + D-Glucose 1-phosphate <=> Diphosphate + UDP-glucose (R00289, EC 2.7.7.9). Catalysed by UTP--glucose-1-phosphate uridylyltransferase: galU (IU367_17325).
- N-Acetyl-alpha-D-glucosamine 1-phosphate => UDP-N-acetyl-alpha-D-glucosamine. UTP + N-Acetyl-alpha-D-glucosamine 1-phosphate <=> Diphosphate + UDP-N-acetyl-alpha-D-glucosamine (R00416, EC 2.7.7.23). Catalysed by bifunctional UDP-N-acetylglucosamine pyrophosphorylase / glucosamine-1-phosphate N-acetyltransferase: glmU (IU367_21695).

Other genes on the map:
- galE (IU367_05150): UDP-glucose 4-epimerase GalE [K01784; EC 5.1.3.2]
- galE (IU367_20710): UDP-glucose 4-epimerase GalE [K01784; EC 5.1.3.2]
- IU367_16875: NAD-dependent epimerase [K08679; EC 5.1.3.6]
- manA (IU367_14740): mannose-6-phosphate isomerase, class I [K01809; EC 5.3.1.8]

The pathway described above: O-Antigen nucleotide sugar biosynthesis - Aeromonas bestiarum
KEGG pathway abes00541
Class: Metabolism > Glycan biosynthesis and metabolism

Modules complete in this genome:
- CMP-KDO biosynthesis, ribulose-5P => CMP-KDO (M00063)
- ADP-LDmanHep biosynthesis, sedoheptulose-7P => ADP-LDmanHep (M00064)
- Und-P-alpha-L-Ara4N biosynthesis, UDP-Glc => UDP-L-Ara4FN => Und-P-alpha-L-Ara4N (M00761)
- dTDP-L-Rha biosynthesis, Glc-1P => dTDP-L-Rha (M00793)
- UDP-QuiNAc biosynthesis, UDP-GlcNAc => UDP-QuiNAc (M01009)
